# Protein modification > targeting peptide maturation > plastid > plastidial inner envelope protease (AraSP)

Organism: Zea mays
Source: MapMan bin assignment (PLAZA 5.0)

Genes assigned to this bin (3):
- LOC100274122 (Membrane metalloprotease ARASP chloroplastic)
- LOC100278535 (uncharacterized LOC100278535)
- Zm00001eb417680

Identifier: 18.11.3.2
Parent bin: Protein modification > targeting peptide maturation > plastid
